steviol biosynthesis

Organism: Panicum hallii
Source: PhalliiCyc enzyme list, placed on PMN pathways by enzyme name (computationally predicted pathway/genome database)

Reactions in order:
1. H+ + ent-kaurene + dioxygen + NADPH => H2O + NADP+ + ent-kaurenol (EC 1.14.13.78; 1.14.13.78-RXN)
   no enzyme is linked to this step in the database
2. ent-kaurenol + NADPH + H+ + dioxygen => ent-kaurenal + NADP+ + 2 H2O (EC 1.14.13.78; RXN-5242)
   no enzyme is linked to this step in the database
3. ent-kaurenal + NADPH + dioxygen => ent-kaur-16-en-19-oate + NADP+ + H2O (EC 1.14.13.78; RXN-7580)
   enzyme: ent-kaur-16-en-19-al oxidase, encoded by Pahal.4G105800, Pahal.4G106200
4. ent-kaur-16-en-19-oate + a reduced [NADPH-hemoprotein reductase] + dioxygen => steviol + an oxidized [NADPH-hemoprotein reductase] + H2O (EC 1.14.14.M48; RXN-13510)
   no enzyme is linked to this step in the database

Genes (2): Pahal.4G105800, Pahal.4G106200

Identifier: PWY-7070
Pathway class: Diterpenoid Biosynthesis
Linked pathways: steviol -> steviol glucoside biosynthesis (rebaudioside A biosynthesis); ent-kaur-16-en-19-oate -> GA12 biosynthesis
Expected taxonomic range: Spermatophyta
Expected taxonomic range: Spermatophyta
References: PMID 19000919, 19131254, 18329674, 8806729, 14561506, 17397883

Summary (from the reference record of this pathway):
The diterpenoid steviol is the aglycone precursor of the sweet principles in Stevia rebaudiana representing the entry compound to the steviol glucoside biosynthesis. Steviol has been reported to show promise as cancer preventive agent in various in vitro anticancer tests [PMID 19131254], offer therapeuthic benefits through anti-inflammatory and immunomodulatory actions [PMID 19000919] and is involved in the regulation of plant growth processes [PMID 18329674] but is generally considered less efficient than the corresponding glucosides (see steviol glucoside biosynthesis (rebaudioside A biosynthesis)). The steviol biosynthesis shares at least four steps with the biosynthesis of the diterpenoid plant hormone gibberellin A12 (see GA12 biosynthesis). Therefore, the C-13 hydroxylation of ent-kaur-16-en-19-oate is not only the first committed step towards the formation of the various steviol glucosides by a number of glucosyltransferases but also an important divergence point away from the gibberellin biosynthesis. There has been some controversy with regard to the characterization of the ent-kaurenoic acid 13-hydroxylase. The enzyme was reported to have been purified to homogeneity from the stroma of Stevia rebaudiana and shown to catalyze the formation of steviol from ent-kaurenoic acid [PMID 8806729]. However, other authors, e.g. [PMID 14561506] [PMID 17397883] have argued that the nature of the reported enzyme is inconsistent with other oxidases in the pathway with regard to cell localization and that the reported N-terminal sequence used in other laboratories failed in cloning the gene or gene fragments. Instead a patent was filed from the above mentioned authors (Brandle, J., Richman, A.) that reported various genes with kaurenoic acid 13-hydroxylase activity. More research is needed to clarify the question whether or not one and/or the other of the reported genes and enzymes represent the kaurenoic acid 13-hydroxylase in question.
